Organism: Solanum tuberosum
Source: MapMan bin assignment (PLAZA 5.0)

Genes assigned to this bin (3):
- LOC102593670 (carboxyl-terminal-processing peptidase 2, chloroplastic)
- LOC102604680 (carboxyl-terminal-processing peptidase 3, chloroplastic)
- LOC102591033 (carboxyl-terminal-processing peptidase 1, chloroplastic)

MapMan bin: Protein modification > targeting peptide maturation > plastid > carboxy-terminal processing peptidase (CtpA)
Identifier: 18.11.3.3
Parent bin: Protein modification > targeting peptide maturation > plastid
